L-methionine biosynthesis via de novo pathway in Catellatospora coxensis

Class: Amino-acid biosynthesis. Proteins placed by automatic annotation (unreviewed entries).

Sub-pathway: L-homoserine from L-aspartate
Step 1 of 3: aspartate kinase (EC 2.7.2.4). Genes: lysC (Cco03nite_72100, A0A8J3L9H7)
  L-aspartate + ATP = 4-phospho-L-aspartate + ADP [RHEA:23776]
Step 2 of 3: aspartate-semialdehyde dehydrogenase (EC 1.2.1.11). Genes: asd_2 (Cco03nite_72090, A0A8J3L7D3), asd_1 (Cco03nite_11110, A0A8J3P562)
  L-aspartate 4-semialdehyde + phosphate + NADP(+) = 4-phospho-L-aspartate + NADPH + H(+) [RHEA:24284]
Step 3 of 3: homoserine dehydrogenase (EC 1.1.1.3). Genes: Cco03nite_75250 (A0A8J3LA44)
  L-homoserine + NAD(+) = L-aspartate 4-semialdehyde + NADH + H(+) [RHEA:15757]
  L-homoserine + NADP(+) = L-aspartate 4-semialdehyde + NADPH + H(+) [RHEA:15761]

Sub-pathway: L-methionine from L-homocysteine (MetH route)
Step 1 of 1: methionine synthase (EC 2.1.1.13). Genes: metH (Cco03nite_70820, A0A8J3PB06)
  (6S)-5-methyl-5,6,7,8-tetrahydrofolate + L-homocysteine = (6S)-5,6,7,8-tetrahydrofolate + L-methionine [RHEA:11172]
